Pathway: Lysine degradation - Cucurbita maxima (winter squash)
KEGG pathway cmax00310
Organism: Cucurbita maxima (winter squash) (Eukaryotes > Plants > Eudicots > Cucumber family)
Projected from a reference pathway through KEGG orthologs, so not all of it need apply to this organism.
Class: Metabolism > Amino acid metabolism

[Reactions]
- Crotonoyl-CoA => (S)-3-Hydroxybutanoyl-CoA. (S)-3-Hydroxybutanoyl-CoA <=> Crotonoyl-CoA + H2O (R03026, EC 4.2.1.17). Catalysed by enoyl-CoA hydratase: 111499066.
- Acetoacetyl-CoA => Acetyl-CoA. 2 Acetyl-CoA <=> CoA + Acetoacetyl-CoA (R00238, EC 2.3.1.9). Catalysed by acetyl-CoA C-acetyltransferase: 111468204, 111471655, 111486473.
- 2-Oxoadipate => (R)-2-Hydroxyglutarate. 2-Oxoadipate + Oxygen <=> (R)-2-Hydroxyglutarate + CO2 (R13011, EC 1.13.11.93). Catalysed by 2-oxoadipate dioxygenase/decarboxylase: 111496091.
- L-Lysine => N6-(L-1,3-Dicarboxypropyl)-L-lysine. N6-(L-1,3-Dicarboxypropyl)-L-lysine + NADP+ + H2O <=> L-Lysine + 2-Oxoglutarate + NADPH + H+ (R00716, EC 1.5.1.8). Catalysed by alpha-aminoadipic semialdehyde synthase: 111466259, 111484863.
- N6-(L-1,3-Dicarboxypropyl)-L-lysine <=> L-2-Aminoadipate 6-semialdehyde. N6-(L-1,3-Dicarboxypropyl)-L-lysine + NAD+ + H2O <=> L-Glutamate + L-2-Aminoadipate 6-semialdehyde + NADH + H+ (R02313, EC 1.5.1.9). Catalysed by alpha-aminoadipic semialdehyde synthase: 111466259, 111484863.
- L-2-Aminoadipate 6-semialdehyde => L-2-Aminoadipate. L-2-Aminoadipate 6-semialdehyde + NAD+ + H2O <=> L-2-Aminoadipate + NADH + H+ (R03102, EC 1.2.1.31). Catalysed by aldehyde dehydrogenase family 7 member A1: 111488616.
- L-2-Aminoadipate 6-semialdehyde => L-2-Aminoadipate. L-2-Aminoadipate 6-semialdehyde + NADP+ + H2O <=> L-2-Aminoadipate + NADPH + H+ (R03103, EC 1.2.1.31). Catalysed by aldehyde dehydrogenase family 7 member A1: 111488616.
- [Dihydrolipoyllysine-residue succinyltransferase] S-glutaryldihydrolipoyllysine => Glutaryl-CoA. Glutaryl-CoA + Enzyme N6-(dihydrolipoyl)lysine <=> CoA + [Dihydrolipoyllysine-residue succinyltransferase] S-glutaryldihydrolipoyllysine (R02571, EC 2.3.1.61). Catalysed by 2-oxoglutarate dehydrogenase E2 component (dihydrolipoamide succinyltransferase): 111476401, 111480576.
- Enzyme N6-(dihydrolipoyl)lysine => Enzyme N6-(lipoyl)lysine. Enzyme N6-(dihydrolipoyl)lysine + NAD+ <=> Enzyme N6-(lipoyl)lysine + NADH + H+ (R07618, EC 1.8.1.4). Catalysed by dihydrolipoyl dehydrogenase: 111470800, 111494297, 111499118.
- L-Pipecolate => (S)-2,3,4,5-Tetrahydropyridine-2-carboxylate. L-Pipecolate + Oxygen <=> (S)-2,3,4,5-Tetrahydropyridine-2-carboxylate + Hydrogen peroxide (R02204, EC 1.5.3.7). Catalysed by sarcosine oxidase / L-pipecolate oxidase: 111474391.
- Protein lysine => Protein N6-methyl-L-lysine. Protein lysine + S-Adenosyl-L-methionine <=> Protein N6-methyl-L-lysine + S-Adenosyl-L-homocysteine (R03875, EC 2.1.1.354, 2.1.1.355, 2.1.1.356, 2.1.1.357, 2.1.1.368, 2.1.1.369, 2.1.1.60). Catalysed by [histone H3]-lysine9 N-trimethyltransferase EHMT: 111473189, 111479670, 111481473, 111486639, 111500227; [histone H3]-lysine4/36 N-trimethyltransferase SMYD: 111489711; [histone H3]-lysine27 N-trimethyltransferase EZH2: 111492820; [histone H3]-lysine36 N-dimethyltransferase SETMAR: 111482325; calmodulin-lysine N-methyltransferase: 111497361; [histone H3]-lysine4 N-trimethyltransferase ATXR3: 111468094, 111485925; [histone H3]-lysine9 N-dimethyltransferase: 111465944, 111477770; [histone H3]-lysine27 N-methyltransferase: 111470402, 111471537, 111499756.
- Protein N6-methyl-L-lysine => Protein N6,N6-dimethyl-L-lysine. S-Adenosyl-L-methionine + Protein N6-methyl-L-lysine <=> S-Adenosyl-L-homocysteine + Protein N6,N6-dimethyl-L-lysine (R04866, EC 2.1.1.354, 2.1.1.355, 2.1.1.356, 2.1.1.357, 2.1.1.368, 2.1.1.60). Catalysed by [histone H3]-lysine9 N-trimethyltransferase EHMT: 111473189, 111479670, 111481473, 111486639, 111500227; [histone H3]-lysine4/36 N-trimethyltransferase SMYD: 111489711; [histone H3]-lysine27 N-trimethyltransferase EZH2: 111492820; [histone H3]-lysine36 N-dimethyltransferase SETMAR: 111482325; calmodulin-lysine N-methyltransferase: 111497361; [histone H3]-lysine4 N-trimethyltransferase ATXR3: 111468094, 111485925; [histone H3]-lysine9 N-dimethyltransferase: 111465944, 111477770.
- Protein N6,N6-dimethyl-L-lysine => Protein N6,N6,N6-trimethyl-L-lysine. S-Adenosyl-L-methionine + Protein N6,N6-dimethyl-L-lysine <=> S-Adenosyl-L-homocysteine + Protein N6,N6,N6-trimethyl-L-lysine (R04867, EC 2.1.1.354, 2.1.1.355, 2.1.1.356, 2.1.1.60). Catalysed by [histone H3]-lysine9 N-trimethyltransferase EHMT: 111473189, 111479670, 111481473, 111486639, 111500227; [histone H3]-lysine4/36 N-trimethyltransferase SMYD: 111489711; [histone H3]-lysine27 N-trimethyltransferase EZH2: 111492820; calmodulin-lysine N-methyltransferase: 111497361; [histone H3]-lysine4 N-trimethyltransferase ATXR3: 111468094, 111485925.
- 4-Trimethylammoniobutanal => 4-Trimethylammoniobutanoate. 4-Trimethylammoniobutanal + NAD+ + H2O <=> 4-Trimethylammoniobutanoate + NADH + H+ (R03283, EC 1.2.1.3). Catalysed by aldehyde dehydrogenase (NAD+): 111477050, 111477051, 111480266, 111482755, 111490731, 111491755, 111496434, 111498024, 111499119; aldehyde dehydrogenase family 7 member A1: 111488616.

[Compounds on the reference map, across all species]
Acetyl-CoA; 2-Oxoglutarate; Glycine; Succinate; L-Lysine; Thiamin diphosphate; Butanoyl-CoA; Acetoacetate; 2-Oxoadipate; Acetoacetyl-CoA; L-Pipecolate; 5-Aminopentanoate; N6-(L-1,3-Dicarboxypropyl)-L-lysine; (S)-2,3,4,5-Tetrahydropyridine-2-carboxylate; Carnitine; Glutarate; Glutaryl-CoA; D-Lysine; Crotonoyl-CoA; L-2-Aminoadipate; 5-Aminopentanamide; (R)-2-Hydroxyglutarate; (3S)-3,6-Diaminohexanoate; (S)-3-Hydroxybutanoyl-CoA; 4-Trimethylammoniobutanal; 4-Trimethylammoniobutanoate; (3S,5S)-3,5-Diaminohexanoate; Procollagen 5-hydroxy-L-lysine; (3S)-3-Hydroxy-N6,N6,N6-trimethyl-L-lysine; Cadaverine; Protein lysine; N6-Acetyl-L-lysine; 5-Acetamidopentanoate; (S)-2-Hydroxyglutarate; 6-Amino-2-oxohexanoate; 5-Oxopentanoate; 5-Phosphooxy-L-lysine; (S)-5-Amino-3-oxohexanoic acid; N6,N6,N6-Trimethyl-L-lysine; D-Lysopine; L-2-Aminoadipate 6-semialdehyde; Delta1-Piperideine-2-carboxylate; 5-(D-Galactosyloxy)-L-lysine-procollagen; (2R,5S)-2,5-Diaminohexanoate; L-3-Aminobutyryl-CoA; Protein N6-methyl-L-lysine; Protein N6,N6-dimethyl-L-lysine; Protein N6,N6,N6-trimethyl-L-lysine; 6-Acetamido-2-oxohexanoate; 2-Amino-5-oxohexanoate; [Dihydrolipoyllysine-residue succinyltransferase] S-glutaryldihydrolipoyllysine; 5-Aminopentanal; Enzyme N6-(lipoyl)lysine; Enzyme N6-(dihydrolipoyl)lysine; L-Hydroxylysine; 4-Carboxy-1-hydroxybutyryl-ThPP

[Related pathways]
- Citrate cycle (TCA cycle); Lysine biosynthesis; Biotin metabolism
